Organism: Jimgerdemannia flammicorona. Proteins placed by automatic annotation (unreviewed entries).

Sub-pathway: AMP from adenine
Step 1 of 1: adenine phosphoribosyltransferase (EC 2.4.2.7). Genes: BC936DRAFT_147433 (A0A433DL37)
  AMP + diphosphate = 5-phospho-alpha-D-ribose 1-diphosphate + adenine [RHEA:16609]

Sub-pathway: AMP from adenosine
Step 1 of 1: adenosine kinase (EC 2.7.1.20). Genes: BC938DRAFT_472137 (A0A433Q6T3)
  adenosine + ATP = AMP + ADP + H(+) [RHEA:20824]

Not placed at a step:
Other members. Genes: BC936DRAFT_145273 (A0A433DAL9)

Pathway: AMP biosynthesis via salvage pathway (purine metabolism) in Jimgerdemannia flammicorona.
